Aeromonas_bestiarum_S27_bc27_testmultiplegenomes (TheMEMOLab/SalmonMicrobialGenomeAtlas_SMGA): Amino sugar and nucleotide sugar metabolism
Organism: Aeromonas bestiarum
14 reactions and 15 genes.
The model file names no subsystems; reactions are grouped by the subsystem or pathway that their identifiers have in BiGG, VMH, KEGG or MetaCyc, so a group may be only a fragment of its pathway.

- H2O + N,N'-diacetylchitobiose -> 2 N-Acetyl-D-glucosamine in the cytosol. chitobiose N acetylglucosaminohydrolase (EC 3.2.1.52), encoded by Aeromonas_bestiarum_S27_bc27__testmultiplegenomes.RAST.CDS.4595 or Aeromonas_bestiarum_S27_bc27__testmultiplegenomes.RAST.CDS.1769.
- ATP + N-Acetyl-D-glucosamine -> H+ + ADP + N-Acetyl-D-glucosamine 6-phosphate in the cytosol. ATP N acetyl D glucosamine 6 phosphotransferase (EC 2.7.1.59), encoded by Aeromonas_bestiarum_S27_bc27__testmultiplegenomes.RAST.CDS.1807.
- H2O + N-Acetyl-D-glucosamine 6-phosphate <-> Acetate + D-Glucosamine 6-phosphate in the cytosol. N Acetyl D glucosamine 6 phosphate amidohydrolase (EC 3.5.1.25), encoded by Aeromonas_bestiarum_S27_bc27__testmultiplegenomes.RAST.CDS.4592 or Aeromonas_bestiarum_S27_bc27__testmultiplegenomes.RAST.CDS.3937.
- H2O + D-Glucosamine 6-phosphate -> Ammonium + D-Fructose 6-phosphate in the cytosol. D glucosamine 6 phosphate aminohydrolase ketol isomerizing (EC 3.5.99.6), encoded by Aeromonas_bestiarum_S27_bc27__testmultiplegenomes.RAST.CDS.4593.
- D-Glucosamine 1-phosphate <-> D-Glucosamine 6-phosphate in the cytosol. D Glucosamine 1 phosphate 1 6 phosphomutase (EC 5.4.2.10), encoded by Aeromonas_bestiarum_S27_bc27__testmultiplegenomes.RAST.CDS.4149.
- H2O + Phosphoenolpyruvate + N-Acetyl-D-mannosamine -> Phosphate + N-Acetylneuraminate in the cytosol. phosphoenolpyruvate N acetyl D mannosamine C 1 carboxyvinyltransferase phosphate hydrolysing 2 carboxy 2 oxoethyl forming (EC 2.5.1.56, 4.1.3.19), encoded by Aeromonas_bestiarum_S27_bc27__testmultiplegenomes.RAST.CDS.82.
- CTP + N-Acetylneuraminate -> H+ + Diphosphate + CMP-N-acetylneuraminate in the cytosol. CTP N acetylneuraminate cytidylyltransferase (EC 2.7.7.43), encoded by Aeromonas_bestiarum_S27_bc27__testmultiplegenomes.RAST.CDS.83 or Aeromonas_bestiarum_S27_bc27__testmultiplegenomes.RAST.CDS.84.
- Nicotinamide adenine dinucleotide phosphate + UDP-N-acetylmuramate <-> H+ + Nicotinamide adenine dinucleotide phosphate - reduced + UDP-N-acetyl-3-O-(1-carboxyvinyl)-D-glucosamine in the cytosol. UDP N acetylmuramate NADP plus oxidoreductase (EC 1.1.1.158, 1.3.1.98), encoded by Aeromonas_bestiarum_S27_bc27__testmultiplegenomes.RAST.CDS.3390.
- Acetyl-CoA + D-Glucosamine 1-phosphate -> H+ + Coenzyme A + N-Acetyl-D-glucosamine 1-phosphate in the cytosol. Acetyl CoA D glucosamine 1 phosphate N acetyltransferase (EC 2.3.1.157), encoded by Aeromonas_bestiarum_S27_bc27__testmultiplegenomes.RAST.CDS.3122 and Aeromonas_bestiarum_S27_bc27__testmultiplegenomes.RAST.CDS.3122.
- UTP + N-Acetyl-D-glucosamine 1-phosphate -> Diphosphate + UDP-N-acetyl-D-glucosamine in the cytosol. UTP N acetyl alpha D glucosamine 1 phosphate uridylyltransferase (EC 2.7.7.23), encoded by Aeromonas_bestiarum_S27_bc27__testmultiplegenomes.RAST.CDS.3122 and Aeromonas_bestiarum_S27_bc27__testmultiplegenomes.RAST.CDS.3122.
- Phosphoenolpyruvate + UDP-N-acetyl-D-glucosamine -> Phosphate + UDP-N-acetyl-3-O-(1-carboxyvinyl)-D-glucosamine in the cytosol. Phosphoenolpyruvate UDP N acetyl D glucosamine 1 carboxyvinyl transferase (EC 2.5.1.7), encoded by Aeromonas_bestiarum_S27_bc27__testmultiplegenomes.RAST.CDS.3490.
- Nicotinamide adenine dinucleotide + UDP-D-glucuronate -> CO2 + Nicotinamide adenine dinucleotide - reduced + udp4kp in the cytosol. R07658 (EC 1.1.1.305), encoded by Aeromonas_bestiarum_S27_bc27__testmultiplegenomes.RAST.CDS.4123.
- L-Glutamate + udp4kp <-> 2-Oxoglutarate + udpadolarab in the cytosol. R07659 (EC 2.6.1.87, 2.6.1.92), encoded by Aeromonas_bestiarum_S27_bc27__testmultiplegenomes.RAST.CDS.4125.
- 10-Formyltetrahydrofolate + udpadolarab <-> H+ + 5,6,7,8-Tetrahydrofolate + u5dpb in the cytosol. R07660 (EC 2.1.2.13), encoded by Aeromonas_bestiarum_S27_bc27__testmultiplegenomes.RAST.CDS.4123.

Genes: Aeromonas_bestiarum_S27_bc27__testmultiplegenomes.RAST.CDS.4595, Aeromonas_bestiarum_S27_bc27__testmultiplegenomes.RAST.CDS.1769, Aeromonas_bestiarum_S27_bc27__testmultiplegenomes.RAST.CDS.3122, Aeromonas_bestiarum_S27_bc27__testmultiplegenomes.RAST.CDS.3490, Aeromonas_bestiarum_S27_bc27__testmultiplegenomes.RAST.CDS.4593, Aeromonas_bestiarum_S27_bc27__testmultiplegenomes.RAST.CDS.83, Aeromonas_bestiarum_S27_bc27__testmultiplegenomes.RAST.CDS.84, Aeromonas_bestiarum_S27_bc27__testmultiplegenomes.RAST.CDS.1807, Aeromonas_bestiarum_S27_bc27__testmultiplegenomes.RAST.CDS.82, Aeromonas_bestiarum_S27_bc27__testmultiplegenomes.RAST.CDS.4592, Aeromonas_bestiarum_S27_bc27__testmultiplegenomes.RAST.CDS.3937, Aeromonas_bestiarum_S27_bc27__testmultiplegenomes.RAST.CDS.4149, Aeromonas_bestiarum_S27_bc27__testmultiplegenomes.RAST.CDS.3390, Aeromonas_bestiarum_S27_bc27__testmultiplegenomes.RAST.CDS.4123, Aeromonas_bestiarum_S27_bc27__testmultiplegenomes.RAST.CDS.4125